Organism: Dioscorea dumetorum
Source: MapMan bin assignment (PLAZA 5.0)

Genes assigned to this bin (2):
- DDU059G0201
- DDU188G0001

MapMan bin: Protein homeostasis > ubiquitin-proteasome system > N-degron pathways > Pro/N-degron pathway > GID ubiquitination complex > N-recognin component GID4/GID10
Identifier: 19.2.1.3.1.4
Parent bin: Protein homeostasis > ubiquitin-proteasome system > N-degron pathways > Pro/N-degron pathway > GID ubiquitination complex
